Pathway: Ribosome - Endosymbiont of unidentified scaly snail isolate Monju
KEGG pathway enm03010
Organism: Endosymbiont of unidentified scaly snail isolate Monju (Prokaryotes > Bacteria > other Gammaproteobacteria > unclassified Gammaproteobacteria)
Derived from the reference map by orthology, which does not show that the pathway is active here.
Class: Genetic Information Processing > Translation

Genes
- EBS_r03: 16S ribosomal RNA [K01977]
- EBS_r02: 23S ribosomal RNA [K01980]
- EBS_r01: 5S ribosomal RNA [K01985]
- rpsA (EBS_1398): small subunit ribosomal protein S1 [K02945]
- rpsB (EBS_0715): small subunit ribosomal protein S2 [K02967]
- rpsC (EBS_0189): small subunit ribosomal protein S3 [K02982]
- rpsD (EBS_0207): small subunit ribosomal protein S4 [K02986]
- rpsE (EBS_0200): small subunit ribosomal protein S5 [K02988]
- rpsF (EBS_1006): small subunit ribosomal protein S6 [K02990]
- rpsG (EBS_0179): small subunit ribosomal protein S7 [K02992]
- rpsH (EBS_0197): small subunit ribosomal protein S8 [K02994]
- rpsI (EBS_2342): small subunit ribosomal protein S9 [K02996]
- rpsJ (EBS_0182): small subunit ribosomal protein S10 [K02946]
- rpsK (EBS_0206): small subunit ribosomal protein S11 [K02948]
- rpsL (EBS_0178): small subunit ribosomal protein S12 [K02950]
- rpsM (EBS_0205): small subunit ribosomal protein S13 [K02952]
- rpsN (EBS_0196): small subunit ribosomal protein S14 [K02954]
- rpsO (EBS_1485): small subunit ribosomal protein S15 [K02956]
- rpsP (EBS_1848): small subunit ribosomal protein S16 [K02959]
- rpsQ (EBS_0192): small subunit ribosomal protein S17 [K02961]
- rpsR (EBS_1007): small subunit ribosomal protein S18 [K02963]
- rpsS (EBS_0187): small subunit ribosomal protein S19 [K02965]
- rpsT (EBS_0568): small subunit ribosomal protein S20 [K02968]
- rpsU (EBS_0534): small subunit ribosomal protein S21 [K02970]
- rplA (EBS_0173): large subunit ribosomal protein L1 [K02863]
- rplB (EBS_0186): large subunit ribosomal protein L2 [K02886]
- rplC (EBS_0183): large subunit ribosomal protein L3 [K02906]
- rplD (EBS_0184): large subunit ribosomal protein L4 [K02926]
- rplE (EBS_0195): large subunit ribosomal protein L5 [K02931]
- rplF (EBS_0198): large subunit ribosomal protein L6 [K02933]
- rplI (EBS_1009): large subunit ribosomal protein L9 [K02939]
- rplJ (EBS_0174): large subunit ribosomal protein L10 [K02864]
- rplK (EBS_0172): large subunit ribosomal protein L11 [K02867]
- rplL (EBS_0175): large subunit ribosomal protein L7/L12 [K02935]
- rplM (EBS_2343): large subunit ribosomal protein L13 [K02871]
- rplN (EBS_0193): large subunit ribosomal protein L14 [K02874]
- rplO (EBS_0202): large subunit ribosomal protein L15 [K02876]
- rplP (EBS_0190): large subunit ribosomal protein L16 [K02878]
- rplQ (EBS_0209): large subunit ribosomal protein L17 [K02879]
- rplR (EBS_0199): large subunit ribosomal protein L18 [K02881]
- rplS (EBS_1845): large subunit ribosomal protein L19 [K02884]
- rplT (EBS_1298): large subunit ribosomal protein L20 [K02887]
- rplU (EBS_0562): large subunit ribosomal protein L21 [K02888]
- rplV (EBS_0188): large subunit ribosomal protein L22 [K02890]
- rplW (EBS_0185): large subunit ribosomal protein L23 [K02892]
- rplX (EBS_0194): large subunit ribosomal protein L24 [K02895]
- rplY (EBS_0163): large subunit ribosomal protein L25 [K02897]
- rpmA (EBS_0563): large subunit ribosomal protein L27 [K02899]
- rpmB (EBS_0288): large subunit ribosomal protein L28 [K02902]
- rpmC (EBS_0191): large subunit ribosomal protein L29 [K02904]
- rpmD (EBS_0201): large subunit ribosomal protein L30 [K02907]
- rpmE (EBS_2364): large subunit ribosomal protein L31 [K02909]
- rpmF (EBS_1203): large subunit ribosomal protein L32 [K02911]
- rpmG (EBS_0287): large subunit ribosomal protein L33 [K02913]
- rpmH (EBS_2406): large subunit ribosomal protein L34 [K02914]
- rpmI (EBS_1299): large subunit ribosomal protein L35 [K02916]
- rpmJ (EBS_0204): large subunit ribosomal protein L36 [K02919]
